L-lysine degradation via saccharopine pathway in Noviluteimonas gilva

Class: Amino-acid degradation. Proteins placed by automatic annotation (unreviewed entries).

Sub-pathway: glutaryl-CoA from L-lysine
Step 6 of 6: dihydrolipoyllysine-residue succinyltransferase (EC 2.3.1.61). Genes: sucB (GN331_12390, A0A7C9LMF5)
  N(6)-[(R)-dihydrolipoyl]-L-lysyl-[protein] + succinyl-CoA = N(6)-[(R)-S(8)-succinyldihydrolipoyl]-L-lysyl-[protein] + CoA [RHEA:15213]
